Organism: Avicennia marina
Source: MapMan bin assignment (PLAZA 5.0)

Genes assigned to this bin (1):
- MSTRG.6579

MapMan bin: Protein homeostasis > ubiquitin-proteasome system > ubiquitin-fold protein conjugation > RUB/NEDD8 conjugation (neddylation) > RUB activating E1 heterodimer > small component AXR1/AXL
Identifier: 19.2.2.3.2.2
Parent bin: Protein homeostasis > ubiquitin-proteasome system > ubiquitin-fold protein conjugation > RUB/NEDD8 conjugation (neddylation) > RUB activating E1 heterodimer
